L-homocysteine biosynthesis in Rosistilla ulvae

Class: Amino-acid biosynthesis. Proteins placed by automatic annotation (unreviewed entries).

Sub-pathway: L-homocysteine from S-adenosyl-L-homocysteine
Step 1 of 1: adenosylhomocysteinase (EC 3.13.2.1). Genes: ahcY (EC9_30480, A0A517M1U4)
  S-adenosyl-L-homocysteine + H2O = L-homocysteine + adenosine [RHEA:21708]
